Pathway: Lysine biosynthesis - Desulfomicrobium baculatum
KEGG pathway dba00300
Organism: Desulfomicrobium baculatum (Prokaryotes > Bacteria > Thermodesulfobacteriota > Desulfomicrobium)
Genes are placed on KEGG's reference pathway by orthology. The organism may not use every step.
Class: Metabolism > Amino acid metabolism

## Lysine biosynthesis, DAP aminotransferase pathway, aspartate => lysine (module M00527, complete in this genome)
Step 1: L-Aspartate => 4-Phospho-L-aspartate. ATP + L-Aspartate <=> ADP + 4-Phospho-L-aspartate (R00480, EC 2.7.2.4). Catalysed by aspartate kinase: Dbac_0700, Dbac_1347.
Step 2: 4-Phospho-L-aspartate => L-Aspartate 4-semialdehyde. L-Aspartate 4-semialdehyde + Orthophosphate + NADP+ <=> 4-Phospho-L-aspartate + NADPH + H+ (R02291, EC 1.2.1.11). Catalysed by aspartate-semialdehyde dehydrogenase: Dbac_1757.
Step 3: L-Aspartate 4-semialdehyde => (2S,4S)-4-Hydroxy-2,3,4,5-tetrahydrodipicolinate. L-Aspartate 4-semialdehyde + Pyruvate <=> (2S,4S)-4-Hydroxy-2,3,4,5-tetrahydrodipicolinate + H2O (R10147, EC 4.3.3.7). Catalysed by 4-hydroxy-tetrahydrodipicolinate synthase: Dbac_0647.
Step 4: (2S,4S)-4-Hydroxy-2,3,4,5-tetrahydrodipicolinate => 2,3,4,5-Tetrahydrodipicolinate. 2,3,4,5-Tetrahydrodipicolinate + NAD+ + H2O <=> (2S,4S)-4-Hydroxy-2,3,4,5-tetrahydrodipicolinate + NADH + H+ (R04198, EC 1.17.1.8). Catalysed by 4-hydroxy-tetrahydrodipicolinate reductase: Dbac_1152, Dbac_2077. Alternatively: 2,3,4,5-Tetrahydrodipicolinate + NADP+ + H2O <=> (2S,4S)-4-Hydroxy-2,3,4,5-tetrahydrodipicolinate + NADPH + H+ (R04199, EC 1.17.1.8). Catalysed by 4-hydroxy-tetrahydrodipicolinate reductase: Dbac_1152, Dbac_2077.
Step 5: 2,3,4,5-Tetrahydrodipicolinate <=> LL-2,6-Diaminoheptanedioate. LL-2,6-Diaminoheptanedioate + 2-Oxoglutarate <=> 2,3,4,5-Tetrahydrodipicolinate + L-Glutamate + H2O (R07613, EC 2.6.1.83). Catalysed by LL-diaminopimelate aminotransferase: Dbac_0704.
Step 6: LL-2,6-Diaminoheptanedioate <=> meso-2,6-Diaminoheptanedioate (R02735, EC 5.1.1.7). Catalysed by diaminopimelate epimerase: Dbac_0648.
Step 7: meso-2,6-Diaminoheptanedioate => L-Lysine. meso-2,6-Diaminoheptanedioate <=> L-Lysine + CO2 (R00451, EC 4.1.1.20). Catalysed by diaminopimelate decarboxylase: Dbac_1468.

## Lysine biosynthesis, succinyl-DAP pathway, aspartate => lysine (module M00016, partly present)
Step 1: L-Aspartate => 4-Phospho-L-aspartate. Reaction R00480 (Dbac_0700, Dbac_1347), as in step 1 of module M00527.
Step 2: 4-Phospho-L-aspartate => L-Aspartate 4-semialdehyde. Reaction R02291 (Dbac_1757), as in step 2 of module M00527.
Step 3: L-Aspartate 4-semialdehyde => (2S,4S)-4-Hydroxy-2,3,4,5-tetrahydrodipicolinate. Reaction R10147 (Dbac_0647), as in step 3 of module M00527.
Step 4: (2S,4S)-4-Hydroxy-2,3,4,5-tetrahydrodipicolinate => 2,3,4,5-Tetrahydrodipicolinate. Reaction R04198 (Dbac_1152, Dbac_2077), as in step 4 of module M00527. Alternatively: Reaction R04199 (Dbac_1152, Dbac_2077), as in step 4 of module M00527.
Step 5: 2,3,4,5-Tetrahydrodipicolinate => N-Succinyl-2-L-amino-6-oxoheptanedioate. Reaction R04365. No gene is listed for this step.
Step 6: N-Succinyl-2-L-amino-6-oxoheptanedioate <=> N-Succinyl-LL-2,6-diaminoheptanedioate. N-Succinyl-LL-2,6-diaminoheptanedioate + 2-Oxoglutarate <=> N-Succinyl-2-L-amino-6-oxoheptanedioate + L-Glutamate (R04475, EC 2.6.1.17). Catalysed by acetylornithine/N-succinyldiaminopimelate aminotransferase: Dbac_2872.
Step 7: N-Succinyl-LL-2,6-diaminoheptanedioate => LL-2,6-Diaminoheptanedioate. N-Succinyl-LL-2,6-diaminoheptanedioate + H2O <=> Succinate + LL-2,6-Diaminoheptanedioate (R02734, EC 3.5.1.18). Catalysed by succinyl-diaminopimelate desuccinylase: Dbac_2049.
Step 8: LL-2,6-Diaminoheptanedioate <=> meso-2,6-Diaminoheptanedioate. Reaction R02735 (Dbac_0648), as in step 6 of module M00527.
Step 9: meso-2,6-Diaminoheptanedioate => L-Lysine. Reaction R00451 (Dbac_1468), as in step 7 of module M00527.

## Further reactions
- 2-Oxoadipate <=> L-2-Aminoadipate. L-2-Aminoadipate + 2-Oxoglutarate <=> 2-Oxoadipate + L-Glutamate (R01939, EC 2.6.1.39). Catalysed by 2-aminoadipate transaminase: Dbac_3055.
- meso-2,6-Diaminoheptanedioate => UDP-N-acetylmuramoyl-L-alanyl-gamma-D-glutamyl-meso-2,6-diaminopimelate. ATP + UDP-N-acetylmuramoyl-L-alanyl-D-glutamate + meso-2,6-Diaminoheptanedioate <=> ADP + Orthophosphate + UDP-N-acetylmuramoyl-L-alanyl-gamma-D-glutamyl-meso-2,6-diaminopimelate (R02788, EC 6.3.2.13). Catalysed by UDP-N-acetylmuramoyl-L-alanyl-D-glutamate--2,6-diaminopimelate ligase: Dbac_2611.
- UDP-N-acetylmuramoyl-L-alanyl-gamma-D-glutamyl-meso-2,6-diaminopimelate => UDP-N-acetylmuramoyl-L-alanyl-D-glutamyl-6-carboxy-L-lysyl-D-alanyl-D-alanine. ATP + UDP-N-acetylmuramoyl-L-alanyl-gamma-D-glutamyl-meso-2,6-diaminopimelate + D-Alanyl-D-alanine <=> ADP + Orthophosphate + UDP-N-acetylmuramoyl-L-alanyl-D-glutamyl-6-carboxy-L-lysyl-D-alanyl-D-alanine (R04617, EC 6.3.2.10). Catalysed by UDP-N-acetylmuramoyl-tripeptide--D-alanyl-D-alanine ligase: Dbac_2610.
- L-Homoserine <=> L-Aspartate 4-semialdehyde. L-Homoserine + NAD+ <=> L-Aspartate 4-semialdehyde + NADH + H+ (R01773, EC 1.1.1.3). Catalysed by homoserine dehydrogenase: Dbac_3388.
- L-Homoserine <=> L-Aspartate 4-semialdehyde. L-Homoserine + NADP+ <=> L-Aspartate 4-semialdehyde + NADPH + H+ (R01775, EC 1.1.1.3). Catalysed by homoserine dehydrogenase: Dbac_3388.

## Compounds on the reference map, across all species
Acetyl-CoA; 2-Oxoglutarate; L-Lysine; L-Aspartate; L-Homoserine; 2-Oxoadipate; L-Aspartate 4-semialdehyde; N6-(L-1,3-Dicarboxypropyl)-L-lysine; LL-2,6-Diaminoheptanedioate; meso-2,6-Diaminoheptanedioate; L-2-Aminoadipate; (R)-2-Hydroxybutane-1,2,4-tricarboxylate; 4-Phospho-L-aspartate; L-2-Amino-6-oxoheptanedioate; 2,3,4,5-Tetrahydrodipicolinate; (Z)-But-1-ene-1,2,4-tricarboxylate; L-2-Aminoadipate 6-semialdehyde; N6-Acetyl-LL-2,6-diaminoheptanedioate; N-Succinyl-LL-2,6-diaminoheptanedioate; N-Succinyl-2-L-amino-6-oxoheptanedioate; UDP-N-acetylmuramoyl-L-alanyl-gamma-D-glutamyl-meso-2,6-diaminopimelate; UDP-N-acetylmuramoyl-L-alanyl-D-glutamyl-6-carboxy-L-lysyl-D-alanyl-D-alanine; alpha-Aminoadipoyl-S-acyl enzyme; N-Acetyl-L-2-amino-6-oxopimelate; L-2-Aminoadipate adenylate; Homoisocitrate; L-Pyrrolysine; LysW-gamma-L-alpha-aminoadipate; LysW-gamma-L-alpha-aminoadipyl 6-phosphate; LysW-gamma-L-alpha-aminoadipate 6-semialdehyde; LysW-gamma-L-lysine; (2S,4S)-4-Hydroxy-2,3,4,5-tetrahydrodipicolinate; (2R,3R)-3-Methylornithine; (2R,3R)-3-Methylornithinyl-N6-lysine; (2R,3R)-3-Methylglutamyl-5-semialdehyde-N6-lysine

## Modules complete in this genome
- Lysine biosynthesis, DAP aminotransferase pathway, aspartate => lysine (M00527)

## Related pathways
- Glycolysis / Gluconeogenesis; Citrate cycle (TCA cycle); Alanine, aspartate and glutamate metabolism; Glycine, serine and threonine metabolism; Lysine degradation; Peptidoglycan biosynthesis; Pyruvate metabolism
